Thiamine metabolism in Streptococcus vestibularis ATCC 49124
Subsystem of AGORA2 Streptococcus vestibularis ATCC 49124, a genome-scale metabolic model of Streptococcus vestibularis ATCC 49124, version 2.01. It holds 5 reactions and 11 genes.

1. tRNA uracil 4-sulfurtransferase (THII)
   Adenylyl-[ThiS protein] + S-sulfanylcysteine-[IscS protein] + Nicotinamide adenine dinucleotide phosphate - reduced ⇌ AMP + HS-[IscS protein] + Nicotinamide adenine dinucleotide phosphate + Thiocarboxy-[ThiS protein]  (cytosol)
   Genes: 889206.3.1335_21.peg

2. thiazole phosphate synthesis (THZPSN)
   ATP + L-cysteine + 1-deoxy-D-xylulose 5-phosphate + L-tyrosine → 4-Hydroxy-benzyl alcohol + 4-Methyl-5-(2-phosphoethyl)-thiazole + L-alanine + AMP + Carbon dioxide + Water + proton + Diphosphate  (cytosol)
   Genes: unknown genes and (HMPREF9425_RS02740 or WP_003093705.1 or WP_037621574.1 or WP_003098127.1 or EL076_RS07120 [WP_003093257.1]) and unknown gene
   MetaNetX MNXR69971

3. Thiamin Pyrophosphokinase (Ec 2.7.6.2) (TMDPK)
   ATP + Thiamin → AMP + proton + Thiamine diphosphate  (cytosol)
   Genes: HMPREF9425_RS01015
   KEGG R00619; MetaNetX MNXR104886

4. thiaminase (TMN), EC 3.5.99.2
   Water + Thiamin → 4-Amino-5-hydroxymethyl-2-methylpyrimidine + 4-Methyl-5-(2-hydroxyethyl)-thiazole + proton  (cytosol)
   Genes: HMPREF9425_RS06585 or WP_003093842.1
   MetaNetX MNXR5106

5. thiamine-phosphate kinase (TMPK), EC 2.7.4.16
   ATP + Thiamin monophosphate → ADP + Thiamine diphosphate  (cytosol)
   Genes: WP_003094239.1 or HMPREF9425_RS06540